Pathway: Ribosome - Lysobacter antibioticus ATCC 29479
KEGG pathway laq03010
Organism: Lysobacter antibioticus ATCC 29479 (Prokaryotes > Bacteria > other Gammaproteobacteria > Lysobacter)
Projected from a reference pathway through KEGG orthologs, so not all of it need apply to this organism.
Class: Genetic Information Processing > Translation

[Genes]
- rpsA (GLA29479_2816): ribosomal protein S1 [K02945]
- rpsB (GLA29479_1580): ribosomal protein S2 [K02967]
- rpsC (GLA29479_3397): ribosomal protein S3 [K02982]
- rpsD (GLA29479_3380): ribosomal protein S4 [K02986]
- rpsE (GLA29479_3386): ribosomal protein S5 [K02988]
- rpsF (GLA29479_1071): ribosomal protein S6 [K02990]
- rpsG (GLA29479_3407): ribosomal protein S7 [K02992]
- rpsH (GLA29479_3389): 30S ribosomal protein S8 [K02994]
- rpsI (GLA29479_2096): 30S ribosomal protein S9 [K02996]
- rpsJ (GLA29479_3404): ribosomal protein S10 [K02946]
- rpsK (GLA29479_3381): 30S ribosomal protein S11 [K02948]
- rpsL (GLA29479_3408): ribosomal protein S12 [K02950]
- rpsM (GLA29479_3382): 30S ribosomal protein S13 [K02952]
- GLA29479_3390: ribosomal S14p/S29e family protein [K02954]
- rpsO (GLA29479_227): ribosomal protein S15 [K02956]
- rpsP (GLA29479_1488): ribosomal protein S16 [K02959]
- rpsQ (GLA29479_3394): 30S ribosomal protein S17 [K02961]
- rpsR (GLA29479_1070): ribosomal protein S18 [K02963]
- rpsS (GLA29479_3399): ribosomal protein S19 [K02965]
- rpsT (GLA29479_1517): ribosomal protein S20 [K02968]
- rpsU (GLA29479_3993): ribosomal protein S21 [K02970]
- rplA (GLA29479_3414): ribosomal protein L1 [K02863]
- rplB (GLA29479_3400): ribosomal protein L2 [K02886]
- GLA29479_3403: ribosomal L3 family protein [K02906]
- rplD (GLA29479_3402): 50S ribosomal protein L4 [K02926]
- GLA29479_3391: ribosomal L5 family protein [K02931]
- rplF (GLA29479_3388): 50S ribosomal protein L6 [K02933]
- rplL (GLA29479_3411): ribosomal protein L7/L12 [K02935]
- rplI (GLA29479_1069): ribosomal protein L9 [K02939]
- rplJ (GLA29479_3413): 50S ribosomal protein L10 [K02864]
- rplK (GLA29479_3415): ribosomal protein L11 [K02867]
- rplM (GLA29479_2097): ribosomal protein L13 [K02871]
- rplN (GLA29479_3393): ribosomal protein L14 [K02874]
- rplO (GLA29479_3384): ribosomal protein L15 [K02876]
- rplP (GLA29479_3396): ribosomal protein L16 [K02878]
- rplQ (GLA29479_3378): ribosomal protein L17 [K02879]
- rplR (GLA29479_3387): ribosomal protein L18 [K02881]
- rplS (GLA29479_1485): ribosomal protein L19 [K02884]
- rplT (GLA29479_4255): ribosomal protein L20 [K02887]
- rplU (GLA29479_1520): ribosomal protein L21 [K02888]
- rplV (GLA29479_3398): ribosomal protein L22 [K02890]
- rplW (GLA29479_3401): 50S ribosomal protein L23 [K02892]
- rplX (GLA29479_3392): ribosomal protein L24 [K02895]
- GLA29479_5204: ribosomal protein L25, Ctc-form [K02897]
- rpmA (GLA29479_1519): ribosomal protein L27 [K02899]
- rpmB (GLA29479_3273): 50S ribosomal protein L28 [K02902]
- rpmC (GLA29479_3395): ribosomal protein L29 [K02904]
- rpmD (GLA29479_3385): ribosomal protein L30 [K02907]
- rpmE (GLA29479_4168): ribosomal protein L31 [K02909]
- rpmF (GLA29479_4905): ribosomal protein L32 [K02911]
- rpmG (GLA29479_3274): ribosomal protein L33 [K02913]
- rpmH (GLA29479_1375): ribosomal protein L34 [K02914]
- rpmI (GLA29479_4256): ribosomal protein L35 [K02916]
- rpmJ (GLA29479_2818): ribosomal protein L36 [K02919]
- GLA29479_4462: 16S ribosomal RNA [K01977]
- GLA29479_4032: 16S ribosomal RNA [K01977]
- GLA29479_4214: 16S ribosomal RNA [K01977]
- GLA29479_4465: 23S ribosomal RNA [K01980]
- GLA29479_4029: 23S ribosomal RNA [K01980]
- GLA29479_4211: 23S ribosomal RNA [K01980]
- GLA29479_4028: 5S ribosomal RNA [K01985]
- GLA29479_4466: 5S ribosomal RNA [K01985]
- GLA29479_4210: 5S ribosomal RNA [K01985]
